Alanine and Aspartate Metabolism in Microbacterium trichothecenolyticum DSM 8608
Subsystem of EMBL GEMs Microbacterium trichothecenolyticum DSM 8608, a genome-scale metabolic model of Microbacterium trichothecenolyticum DSM 8608. It holds 5 reactions and 11 genes.
The model file names no subsystems; reactions are grouped by the subsystem or pathway that their identifiers have in BiGG, VMH, KEGG or MetaCyc, so a group may be only a fragment of its pathway.

1. Alanine racemase, EC 5.1.1.1
   L-Alanine <=> D-Alanine  (cytosol)
   Genes: WP_045297146.1 or WP_045301726.1

2. L-alanine transaminase, EC 2.6.1.2
   2-Oxoglutarate + L-Alanine <=> L-Glutamate + Pyruvate  (cytosol)
   Genes: WP_045296165.1 or WP_045302698.1

3. Aspartate transaminase, EC 2.6.1.1
   2-Oxoglutarate + L-Aspartate <=> L-Glutamate + Oxaloacetate  (cytosol)
   Genes: WP_045296165.1 or WP_045296776.1 or WP_045297413.1 or WP_045300419.1 or WP_045302809.1

4. L-aspartate oxidase, EC 1.4.3.2
   L-Aspartate + H2O + O2 => Hydrogen peroxide + Ammonium + Oxaloacetate  (cytosol)
   Genes: WP_045296790.1

5. L-aspartase, EC 4.3.1.1
   L-Aspartate => Fumarate + Ammonium  (cytosol)
   Genes: WP_045297150.1 or WP_045297343.1

Genes: WP_045297146.1, WP_045301726.1, WP_045296165.1, WP_045302698.1, WP_045296790.1, WP_045297150.1, WP_045297343.1, WP_045296776.1, WP_045297413.1, WP_045300419.1, WP_045302809.1